Protein lipoylation via endogenous pathway in Harpegnathos saltator

Class: Protein modification. Proteins placed by automatic annotation (unreviewed entries).

Sub-pathway: protein N(6)-(lipoyl)lysine from octanoyl-[acyl-carrier-protein]
Step 1 of 2: lipoyl(octanoyl) transferase (EC 2.3.1.181). Genes: EAI_09390 (E2BQH3)
  octanoyl-[ACP] + L-lysyl-[protein] = N(6)-octanoyl-L-lysyl-[protein] + holo-[ACP] + H(+) [RHEA:17665]
Step 2 of 2: lipoyl synthase (EC 2.8.1.8). Genes: EAI_09141 (E2BFG7)
  [[Fe-S] cluster scaffold protein carrying a second [4Fe-4S](2+) cluster] + N(6)-octanoyl-L-lysyl-[protein] + 2 oxidized [2Fe-2S]-[ferredoxin] + 2 S-adenosyl-L-methionine + 4 H(+) = [[Fe-S] cluster scaffold protein] + N(6)-[(R)-dihydrolipoyl]-L-lysyl-[protein] + 4 Fe(3+) + 2 hydrogen sulfide + 2 5'-deoxyadenosine + 2 L-methionine + 2 reduced [2Fe-2S]-[ferredoxin] [RHEA:16585]
